BMP2-WNT4-FOXO1 pathway in primary endometrial stromal cell differentiation
Organism: Pan troglodytes. WikiPathways WP3876.
This pathway was inferred from Homo sapiens pathway WP3876.gpml (WP3876_r137554) with a 100.0% conversion rate.
Classified as: stromal cell; Wnt signaling pathway

This pathway is based on figure 6 from Li et al. BMP2 is activated by cAMP which promotes WNT4 expression in Human Primary Endometrial Stromal Cells (HPESCs) through SMAD1/5/8. WNT4 then induces FOXO1 function through B-Catenin which indirectly stimulates HPESC differentiation. DKKs and SFRPs are activated by BMP2 inhibit WNT4 and stop downstream signaling.

Proteins on this pathway have targeted assays available via the CPTAC Assay Portal

Steps of the pathway:
- cAMP -> BMP2
- BMP2 -> (SFRP1, DKK1)
- BMP2 -> WNT4 (promoted by SMAD-mediated signaling (SMAD9, SMAD5, SMAD1))
- (SFRP1, DKK1) -| WNT4
- WNT4 -> FOXO1 (catalysed by CTNNB1)
- FOXO1 -> WNT4
- FOXO1 -> FOXO1 Targets (DCN, SST, BCL2L11, LEFTY2)
- FOXO1 Targets (DCN, SST, BCL2L11, LEFTY2) -> [Differentiation of Human Endometrial Stromal Cells]

Gene products (13): SFRP1, DCN, SMAD9, BMP2, DKK1, SST, BCL2L11, CTNNB1, WNT4, SMAD5, FOXO1, LEFTY2, SMAD1

Small molecules: cAMP

Linked pathways: Differentiation of Human Endometrial Stromal Cells
Notes on components:
- SFRP1: Protein Family
- DKK1: Protein Family
References:
- Li Q et al. (2013) WNT4 acts downstream of BMP2 and functions via β-catenin signaling pathway to regulate human endometrial stromal celldifferentiation. Endocrinology. PMID 23142810